# Chrm4
Organism: Mus musculus (translated from human by orthology)
Evidence: text mining, prediction, high-throughput screens or automatic expansion of pathway diagrams; not curated as such by hand
Identifier: P32211
Protein name: Muscarinic acetylcholine receptor M4

Text-mined or predicted regulation:
1. Hr induces transcription of Chrm4 [ExTRI; PMID 9038202]
2. Transcription factors without a cited paper, each regulates transcription of Chrm4: Egr1 [PAZAR, ReMap, DoRothEA confidence B]; Esr1 [PAZAR, DoRothEA confidence D]; Srebf2, Zhx1 [ReMap, DoRothEA confidence D]